Organism: Acromyrmex heyeri. Proteins placed by automatic annotation (unreviewed entries).

Sub-pathway: 7,8-dihydroneopterin triphosphate from GTP
Step 1 of 1: GTP cyclohydrolase I (EC 3.5.4.16). Genes: Pu (G6Z77_0008393, A0A836FLP8)
  GTP + H2O = 7,8-dihydroneopterin 3'-triphosphate + formate + H(+) [RHEA:17473]

Pathway: 7,8-dihydroneopterin triphosphate biosynthesis (cofactor biosynthesis) in Acromyrmex heyeri.
